Glycolysis in Candidatus Caldarchaeum subterraneum

Genome GCA_000270325.1 (Nitrososphaerota); 9 of 18 orthologous groups present.

- Pgi, Glucose-6-phosphate isomerase (COG0166; EC 5.3.1.9): CSUB_C1540 (BAJ51391.1, 338 aa)
  alpha-D-glucose 6-phosphate = beta-D-fructose 6-phosphate
- RbsK, 6-phosphofructokinase, ribokinase family (COG0524; EC 2.7.1.11): CSUB_C0563 (BAJ50423.1, 320 aa), CSUB_C0879 (BAJ50736.1, 294 aa), CSUB_C0883 (BAJ50740.1, 307 aa), CSUB_C1035 (BAJ50887.1, 320 aa), CSUB_C1599 (BAJ51450.1, 289 aa)
  beta-D-fructose 6-phosphate + ATP = beta-D-fructose 1,6-bisphosphate + ADP + H(+)
- FbaB, Fructose bisphosphate aldolase, class IA (COG1830; EC 4.1.2.13): CSUB_C0867 (BAJ50724.1, 247 aa), CSUB_C0895 (BAJ50752.1, 262 aa)
  beta-D-fructose 1,6-bisphosphate = D-glyceraldehyde 3-phosphate + dihydroxyacetone phosphate
- TpiA, Triosephosphate isomerase (COG0149; EC 5.3.1.1): CSUB_C1425 (BAJ51276.1, 226 aa)
  D-glyceraldehyde 3-phosphate = dihydroxyacetone phosphate
- GapA, Glyceraldehyde-3-phosphate dehydrogenase (COG0057; EC 1.2.1.12): CSUB_C1460 (BAJ51311.1, 336 aa)
  D-glyceraldehyde 3-phosphate + phosphate + NAD(+) = (2R)-3-phospho-glyceroyl phosphate + NADH + H(+)
- Pgk, 3-phosphoglycerate kinase (COG0126; EC 2.7.2.3): CSUB_C1461 (BAJ51312.1, 406 aa)
  (2R)-3-phosphoglycerate + ATP = (2R)-3-phospho-glyceroyl phosphate + ADP
- ApgM, Phosphoglycerate mutase, BPG-independent, archaeal type (COG3635; EC 5.4.2.12): CSUB_C1653 (BAJ51504.1, 409 aa)
  (2R)-2-phosphoglycerate = (2R)-3-phosphoglycerate
- Eno, Enolase (COG0148; EC 4.2.1.11): CSUB_C0322 (BAJ50183.1, 414 aa), CSUB_C0673 (BAJ50532.1, 432 aa)
  (2R)-2-phosphoglycerate = phosphoenolpyruvate + H2O
- PykF, Pyruvate kinase (COG0469; EC 2.7.1.40): CSUB_C0804 (BAJ50662.1, 453 aa)
  pyruvate + ATP = phosphoenolpyruvate + ADP + H(+)
Not found in this genome: Glk (COG0837), Hxk (COG5026), OxdD (COG2140), PfkA (COG0205), Pfk2 (COG4809), Fba (COG0191), Fba1 (COG3588), GpmA (COG0588), GpmI (COG0696)
